D-alanine biosynthesis in Endozoicomonas numazuensis

Class: Amino-acid biosynthesis. Proteins placed by automatic annotation (unreviewed entries).

Sub-pathway: D-alanine from L-alanine
Step 1 of 1: alanine racemase (EC 5.1.1.1). Genes: alr (GZ78_20720, A0A081NCY9)
  L-alanine = D-alanine [RHEA:20249]
